One subsystem of EMBL GEMs Clostridium algidicarnis B3, a genome-scale metabolic model of Clostridium algidicarnis B3: 4 reactions and 5 genes.
The model file names no subsystems; reactions are grouped by the subsystem or pathway that their identifiers have in BiGG, VMH, KEGG or MetaCyc, so a group may be only a fragment of its pathway.

1. Histidase r, EC 4.3.1.3
   L-Histidine -> Ammonium + Urocanate  (cytosol)
   Genes: hutH [WP_029453239_1]

2. Urocanase, EC 4.2.1.49
   H2O + Urocanate -> 4-Imidazolone-5-propanoate  (cytosol)
   Genes: BV55_RS0101540 [WP_084170469_1]

3. Imidazolonepropionase, EC 3.5.2.7
   H2O + 4-Imidazolone-5-propanoate -> H+ + N-Formimidoyl-L-glutamate  (cytosol)
   Genes: hutI [WP_029450964_1] or BV55_RS0110585 [WP_029452795_1]

4. Phosphoribosylpyrophosphate synthetase, EC 2.7.6.1
   ATP + Alpha-D-Ribose 5-phosphate <-> AMP + H+ + 5-Phospho-alpha-D-ribose 1-diphosphate  (cytosol)
   Genes: BV55_RS0104100 [WP_029451504_1]

Subsystem: Histidine metabolism